Chorismate biosynthesis in Rhodanobacter thiooxydans

Class: Metabolic intermediate biosynthesis. Proteins placed by automatic annotation (unreviewed entries).

Sub-pathway: chorismate from D-erythrose 4-phosphate and phosphoenolpyruvate
Step 1 of 7: 3-deoxy-7-phosphoheptulonate synthase (EC 2.5.1.54). Genes: RHOFW104T7_12730 (A0A154QHC7)
  D-erythrose 4-phosphate + phosphoenolpyruvate + H2O = 7-phospho-2-dehydro-3-deoxy-D-arabino-heptonate + phosphate [RHEA:14717]
Step 2 of 7: 3-dehydroquinate synthase (EC 4.2.3.4). Genes: aroB (RHOFW104T7_05865, A0A154QL37)
  7-phospho-2-dehydro-3-deoxy-D-arabino-heptonate = 3-dehydroquinate + phosphate [RHEA:21968]
Step 3 of 7: 3-dehydroquinate dehydratase (EC 4.2.1.10). Genes: aroQ (RHOFW104T7_11145, A0A154QIW6)
  3-dehydroquinate = 3-dehydroshikimate + H2O [RHEA:21096]
Step 4 of 7: shikimate dehydrogenase (NADP(+)) (EC 1.1.1.25). Genes: aroE (RHOFW104T7_12410, A0A154QHW4)
  shikimate + NADP(+) = 3-dehydroshikimate + NADPH + H(+) [RHEA:17737]
Step 5 of 7: shikimate kinase (EC 2.7.1.71). Genes: aroK (RHOFW104T7_05860, A0A154QMB5)
  shikimate + ATP = 3-phosphoshikimate + ADP + H(+) [RHEA:13121]
Step 6 of 7: 3-phosphoshikimate 1-carboxyvinyltransferase (EC 2.5.1.19). Genes: aroA (RHOFW104T7_10150, A0A154QIR2)
  3-phosphoshikimate + phosphoenolpyruvate = 5-O-(1-carboxyvinyl)-3-phosphoshikimate + phosphate [RHEA:21256]
Step 7 of 7: chorismate synthase (EC 4.2.3.5). Genes: aroC (RHOFW104T7_15125, A0A154QH81)
  5-O-(1-carboxyvinyl)-3-phosphoshikimate = chorismate + phosphate [RHEA:21020]
